# Nucleotide metabolism > purines > ribonucleotide (RN) anabolism > formylglycinamidine RN synthase

Organism: Avicennia marina
Source: MapMan bin assignment (PLAZA 5.0)

Genes assigned to this bin (2):
- MSTRG.269
- MSTRG.8270

Identifier: 6.1.1.4
Parent bin: Nucleotide metabolism > purines > ribonucleotide (RN) anabolism
